L-lysine degradation via saccharopine pathway in Yeosuana aromativorans

Class: Amino-acid degradation. Proteins placed by automatic annotation (unreviewed entries).

Sub-pathway: glutaryl-CoA from L-lysine
Step 6 of 6: dihydrolipoyllysine-residue succinyltransferase (EC 2.3.1.61). Genes: sucB (GCM10007962_04400, A0A8J3BIB9)
  N(6)-[(R)-dihydrolipoyl]-L-lysyl-[protein] + succinyl-CoA = N(6)-[(R)-S(8)-succinyldihydrolipoyl]-L-lysyl-[protein] + CoA [RHEA:15213]
